Mismatch repair - Lactobacillus amylovorus 30SC
KEGG pathway lai03430
Organism: Lactobacillus amylovorus 30SC (Prokaryotes > Bacteria > Bacilli > Lactobacillus)
Projected from a reference pathway through KEGG orthologs, so not all of it need apply to this organism.
Class: Genetic Information Processing > Replication and repair

DNA mismatch repair (MMR) is a highly conserved biological pathway that plays a key role in maintaining genomic stability. MMR corrects DNA mismatches generated during DNA replication, thereby preventing mutations from becoming permanent in dividing cells. MMR also suppresses homologous recombination and was recently shown to play a role in DNA damage signaling. Defects in MMR are associated with genome-wide instability, predisposition to certain types of cancer including HNPCC, resistance to certain chemotherapeutic agents, and abnormalities in meiosis and sterility in mammalian systems. The Escherichia coli MMR pathway has been extensively studied and is well characterized. In E. coli, the mismatch-activated MutS-MutL-ATP complex licenses MutH to incise the nearest unmethylated GATC sequence. UvrD and an exonuclease generate a gap. This gap is filled by pol III and DNA ligase. The GATC sites are then methylated by Dam. Several human MMR proteins have been identified based on their homology to E. coli MMR proteins. These include human homologs of MutS and MutL. Although E. coli MutS and MutL proteins are homodimers, human MutS and MutL homologs are heterodimers. The role of hemimethylated dGATC sites as a signal for strand discrimination is not conserved from E. coli to human. Human MMR is presumed to be nick-directed in vivo, and is thought to discriminate daughter and template strands using a strand-specific nick.

Genes
* LAC30SC_02075: DNA mismatch repair protein MutS [K03555]
* LAC30SC_02140: DNA mismatch repair protein MutS2 [K07456]
* LAC30SC_05295: hypothetical protein [K07456]
* mutL (LAC30SC_02080): DNA mismatch repair protein [K03572]
* LAC30SC_02755: ATP-dependent helicase [K03657; EC 5.6.2.4]
* LAC30SC_09075: ATP-dependent DNA helicase [K03657; EC 5.6.2.4]
* xseA (LAC30SC_07430): exodeoxyribonuclease VII large subunit [K03601; EC 3.1.11.6]
* LAC30SC_07425: exodeoxyribonuclease VII small subunit [K03602; EC 3.1.11.6]
* LAC30SC_06970: single-stranded-DNA-specific exonuclease [K07462; EC 3.1.-.-]
* LAC30SC_00040: single-stranded DNA-binding protein [K03111]
* LAC30SC_10905: putative single-stranded DNA-binding protein [K03111]
* LAC30SC_04800: DNA polymerase III, alpha subunit [K02337; EC 2.7.7.7]
* LAC30SC_07050: DNA polymerase III, alpha subunit [K03763; EC 2.7.7.7]
* LAC30SC_00010: DNA polymerase III subunit beta [K02338; EC 2.7.7.7]
* LAC30SC_01875: DNA polymerase III subunits gamma and tau [K02343; EC 2.7.7.7]
* LAC30SC_04215: DNA polymerase III, delta subunit [K02340; EC 2.7.7.7]
* LAC30SC_01905: DNA polymerase III, delta subunit [K02341; EC 2.7.7.7]
* LAC30SC_03555: DNA polymerase III alpha chain [K02342; EC 2.7.7.7]
* LAC30SC_08940: DNA polymerase III [K02342; EC 2.7.7.7]
* LAC30SC_02760: DNA ligase [K01972; EC 6.5.1.2]
